KIT
Organism: Gallus gallus
Protein name: Mast/stem cell growth factor receptor Kit

Ligands in cell-cell communication lists:
1. KITLG (Kit ligand): listed by ConnectomeDB2025; inferred from the human pair; PMID 1698556, 1375232, 7680037